A KEGG organism pathway
Organism: Crocuta crocuta (spotted hyena) (Eukaryotes > Animals > Mammals > Carnivora)
Projected from a reference pathway through KEGG orthologs, so not all of it need apply to this organism.
Only part of this genome's gene assignments is listed here.

## Interactions and regulation (reference wiring, genes placed by orthology)
* Key: -> activation, -| inhibition, => induced expression, =| repressed expression, --- binding, -+- dissociation, ..> indirect effect, -/- lost interaction, ... state change.
* HPSE/HPSE2 ... SDC1
* SDC1 -> MAPK1/MAPK3 (phosphorylation, indirect effect)
* MAPK1/MAPK3 => PLAU; PLAUR (indirect effect)
* ERBB2 -> GRB2
* ERBB2 --- CD44
* CD44 -> VAV3/VAV2/VAV1
* CD44 --- Hyaluronic acid
* VAV3/VAV2/VAV1 -> RAC1
* GRB2 -> HRAS group (HRAS, KRAS, NRAS, RRAS, RRAS2, MRAS) (indirect effect)
* HRAS group -> BRAF/RAF1/ARAF
* BRAF/RAF1/ARAF -> MAP2K1/MAP2K2 (phosphorylation)
* MAP2K1/MAP2K2 -> MAPK1/MAPK3 (phosphorylation)
* SRC -> CTTN/HCLS1 (phosphorylation)
* COL1A2/COL1A1 -> ITGA2/ITGB1
* VTN -> ITGAV/ITGB3
* VTN --- Heparan sulfate
* Heparan sulfate --- ITGA2/ITGB1
* SDC1 -> ITGAV/ITGB3
* CD44 --- CDC42; IQGAP1
* IQGAP1 -> MAPK1/MAPK3
* MAPK1/MAPK3 phosphorylates ELK1 and ESR1
* ESR1 => CCND1
* ELK1 => CCND1
* the complex of CDC42 + IQGAP1 --- ACTG1/ACTB
* FN1 --- Heparan sulfate
* FN1 -> ITGAV/ITGB5
* Binding domain for HGF in heparin/heparan sulfate --- HGF
* HGF -> MET
* MET -> GAB1; GRB2
* BRAF/RAF1/ARAF -> MAPK1/MAPK3 (phosphorylation, indirect effect)
* GAB1 -> PIK3CB group (PIK3CB, PIK3CD, PIK3CA, PIK3R3, PIK3R1, PIK3R2)
* PIK3CB group -> AKT3/AKT2/AKT1 (phosphorylation, indirect effect)
* CD44 -> TIAM1; ARHGEF1; ARHGEF12
* TIAM1 -> RAC1
* ARHGEF12 -> RHOA
* RHOA -> PLCE1
* PLCE1 ..> ITPR1/ITPR2
* ITPR1/ITPR2 -> CAMK2D group (CAMK2D, CAMK2B, CAMK2A, CAMK2G) (indirect effect)
* CAMK2D group phosphorylates FLNA
* ARHGEF1 --- RHOA
* RHOA --- ROCK1/ROCK2
* ROCK1/ROCK2 ..> ANK1/ANK3
* ROCK1/ROCK2 -> GAB1; SLC9A1; PPP1CC group (PPP1CC, PPP1CA, PPP1CB, PPP1R12A, PPP1R12B) (phosphorylation)
* ANK1/ANK3 --- TIAM1
* FN1 -> ITGA5/ITGB1
* SDC1 -> WNT1
* WNT1 -> FZD2 group (FZD2, FZD3, FZD4, FZD5, FZD8, FZD6, FZD7, FZD1, FZD10, FZD9)
* FZD2 group -> CTNNB1 (indirect effect)
* EZR -> ACTG1/ACTB
* CD44 --- ANK1/ANK3
* ANK1/ANK3 -> ITPR1/ITPR2
* FGFR1 -> PLCG1/PLCG2
* PLCG1/PLCG2 -> PRKCA/PRKCB/PRKCG (indirect effect)
* RDX -> ACTG1/ACTB
* MSN -> ACTG1/ACTB
* the complex of GRB2 + PTPN11/144231515 [PTPN11] -> SOS2/SOS1
* SOS2/SOS1 -> HRAS group
* HRAS group -> MAPK1/MAPK3 (phosphorylation, indirect effect)
* FN1 --- Binding domain for FGF2 in heparin/heparan sulfate
* FN1 -> SDC4
* ITGA5/ITGB1 -> SRC
* SRC -> PTK2
* SDC4 -> PRKCA; PXN; PTK2
* the complex of EGFR + CAV1/CAV2/CAV3 ..> CD63
* Binding domain for FGF2 in heparin/heparan sulfate --- HBEGF
* HBEGF -> EGFR
* EGFR -> MAPK1/MAPK3 (phosphorylation, indirect effect)
* FGFR1 -> MAPK1/MAPK3 (phosphorylation, indirect effect)
* DCN --- IGF1; EGFR; 144237253 [TLR2]; ERBB2/ERBB3/ERBB4; MET
* DCN -| TGFB1
* IGF1 --- IGF1R
* IGF1R -> PIK3CB group (phosphorylation)
* PIK3CB group -> PDPK1 (indirect effect)
* AKT3/AKT2/AKT1 -> MTOR (indirect effect)
* MTOR -> RPS6KB1/RPS6KB2 (phosphorylation)
* RPS6KB1/RPS6KB2 -> the complex of EIF4B + RPS6/144236707 [RP-S6e]
* PDPK1 -> RPS6KB1/RPS6KB2 (indirect effect)
* EGFR -> CASP3; MAPK1/MAPK3 (indirect effect)
* MAPK1/MAPK3 => CDKN1A (indirect effect)
* ERBB2/ERBB3/ERBB4 -| CTNNB1; MYC; HIF1A (indirect effect)
* MYC => TFAP4
* TFAP4 -| CDKN1A
* 144237253 [TLR2] => TNF; IL12B (indirect effect)
* MET --- CBL
* CBL -| MYC; CTNNB1; HIF1A (indirect effect)
* CBL => TIMP3; THBS1 (indirect effect)
* THBS1 -| MMP2
* TIMP3 -| MMP2
* Heparan sulfate --- WNT1 group (WNT1, WNT2, WNT2B, WNT4, WNT5B, WNT5A, WNT6, WNT7B, WNT7A, WNT9B, WNT10A, WNT10B, WNT11, WNT16)
* WNT1 group -> FZD2 group
* GPC3 -> IGF2; WNT1 group
* IGF2 -> IGF1R
* IGF1R -> MAPK1/MAPK3 (phosphorylation, indirect effect)
* SHH/IHH --- Heparan sulfate
* SHH/IHH -> GPC3
* SHH/IHH -+- PTCH1
* PTCH1 --- SMO
* FASLG -> FAS
* TGFB2 -> SMAD2 (phosphorylation, indirect effect)
* MDM2/144244193 [MDM2] -| TP53
* HSPG2 -> ITGA2/ITGB1
* HSPG2 ... HSPG2
* ITGA2/ITGB1 -> PRKACA/PRKACB
* PRKACA/PRKACB -> PTK2 (phosphorylation)
* PTK2 -> MAPK13 group (MAPK13, MAPK14, MAPK11, MAPK12)

## Genes
* WNT2 (144224931): wingless-type MMTV integration site family, member 2 [K00182]
* WNT2B (144244847): wingless-type MMTV integration site family, member 2 [K00182]
* WNT4 (144241259): wingless-type MMTV integration site family, member 4 [K00408]
* WNT5B (144227389): wingless-type MMTV integration site family, member 5 [K00444]
* WNT5A (144241963): wingless-type MMTV integration site family, member 5 [K00444]
* WNT6 (144218706): wingless-type MMTV integration site family, member 6 [K00445]
* WNT7B (144226590): wingless-type MMTV integration site family, member 7 [K00572]
* WNT7A (144231277): wingless-type MMTV integration site family, member 7 [K00572]
* PIK3CB (144225483): phosphatidylinositol-4,5-bisphosphate 3-kinase catalytic subunit alpha/beta/delta [K00922; EC 2.7.1.153]
* PIK3CD (144231399): phosphatidylinositol-4,5-bisphosphate 3-kinase catalytic subunit alpha/beta/delta [K00922; EC 2.7.1.153]
* PIK3CA (144236923): phosphatidylinositol-4,5-bisphosphate 3-kinase catalytic subunit alpha/beta/delta [K00922; EC 2.7.1.153]
* WNT9B (144244975): protein Wnt-9b [K01064]
* PLCG1 (144243748): phosphatidylinositol phospholipase C, gamma-1 [K01116; EC 3.1.4.11]
* PLAU (144243526): urokinase plasminogen activator [K01348; EC 3.4.21.73]
* WNT10A (144218691): wingless-type MMTV integration site family, member 10 [K01357]
* WNT10B (144222875): wingless-type MMTV integration site family, member 10 [K01357]
* 144219504: procathepsin L-like isoform X1 [K01365; EC 3.4.22.15]
* WNT11 (144242904): wingless-type MMTV integration site family, member 11 [K01384]
* MMP2 (144220892): matrix metalloproteinase-2 (gelatinase A) [K01398; EC 3.4.24.24]
* WNT16 (144239228): wingless-type MMTV integration site family, member 16 [K01558]
* CTNNB1 (144223567): catenin beta 1 [K02105]
* CASP3 (144229922): caspase 3 [K02187; EC 3.4.22.56]
* FZD2 (144217979): frizzled 2 [K02235]
* FZD3 (144236083): frizzled 3 [K02329]
* FZD4 (144243837): frizzled 4 [K02354]
* FZD5 (144237832): frizzled 5/8 [K02375]
* FZD8 (144238031): frizzled 5/8 [K02375]
* FZD6 (144218349): frizzled 6 [K02376]
* FZD7 (144217875): frizzled 1/7 [K02432]
* FZD1 (144233790): frizzled 1/7 [K02432]
* PIK3R3 (144221580): phosphoinositide-3-kinase regulatory subunit alpha/beta/delta [K02649]
* PIK3R1 (144239466): phosphoinositide-3-kinase regulatory subunit alpha/beta/delta [K02649]
* PIK3R2 (144242202): phosphoinositide-3-kinase regulatory subunit alpha/beta/delta [K02649]
* PRKCA (144244983): classical protein kinase C alpha type [K02677; EC 2.7.11.13]
* HRAS (144239339): GTPase HRas [K02833]
* FZD10 (144229620): frizzled 9/10 [K02842]
* FZD9 (144242839): frizzled 9/10 [K02842]
* RPS6 (144232279): small subunit ribosomal protein S6e [K02991]
* 144236707: small subunit ribosomal protein S6e [K02991]
* SOS2 (144229239): son of sevenless [K03099]
* SOS1 (144231699): son of sevenless [K03099]
* TNF (144228961): tumor necrosis factor superfamily, member 2 [K03156]
* WNT1 (144222876): wingless-type MMTV integration site family, member 1 [K03209]
* EIF4B (144222792): translation initiation factor 4B [K03258]
* DROSHA (144224737): ribonuclease III [K03685; EC 3.1.26.3]
* PLAUR (144217669): plasminogen activator, urokinase receptor [K03985]
* PRKACA (144232647): protein kinase A [K04345; EC 2.7.11.11]
* PRKACB (144237388): protein kinase A [K04345; EC 2.7.11.11]
* EGFR (144232991): epidermal growth factor receptor [K04361; EC 2.7.10.1]
* FGFR1 (144235898): fibroblast growth factor receptor 1 [K04362; EC 2.7.10.1]
* GRB2 (144223636): growth factor receptor-bound protein 2 [K04364]
* BRAF (144245731): B-Raf proto-oncogene serine/threonine-protein kinase [K04365; EC 2.7.11.1]
* RAF1 (144221159): RAF proto-oncogene serine/threonine-protein kinase [K04366; EC 2.7.11.1]
* MAP2K1 (144217272): mitogen-activated protein kinase kinase 1 [K04368; EC 2.7.12.2]
* MAP2K2 (144216943): mitogen-activated protein kinase kinase 2 [K04369; EC 2.7.12.2]
* MAPK1 (144216498): mitogen-activated protein kinase 1/3 [K04371; EC 2.7.11.24]
* MAPK3 (144228564): mitogen-activated protein kinase 1/3 [K04371; EC 2.7.11.24]
* ELK1 (144230547): ETS domain-containing protein Elk-1 [K04375]
* MYC (144232069): Myc proto-oncogene protein [K04377]
* FASLG (144224910): tumor necrosis factor ligand superfamily member 6 [K04389]
* FAS (144221418): tumor necrosis factor receptor superfamily member 6 [K04390]
* RAC1 (144227158): Ras-related C3 botulinum toxin substrate 1 [K04392]
* CDC42 (144241058): cell division control protein 42 [K04393]
* FLNA (144236017): filamin-A [K04437]
* MAPK13 (144224078): p38 MAP kinase [K04441; EC 2.7.11.24]
* MAPK14 (144224079): p38 MAP kinase [K04441; EC 2.7.11.24]
* MAPK11 (144226432): p38 MAP kinase [K04441; EC 2.7.11.24]
* MAPK12 (144226613): p38 MAP kinase [K04441; EC 2.7.11.24]
* TP53 (144217086): tumor protein p53 [K04451]
* AKT3 (144229726): RAC serine/threonine-protein kinase [K04456; EC 2.7.11.1]
* AKT2 (144239761): RAC serine/threonine-protein kinase [K04456; EC 2.7.11.1]
* AKT1 (144241842): RAC serine/threonine-protein kinase [K04456; EC 2.7.11.1]
* SMAD2 (144242736): mothers against decapentaplegic homolog 2 [K04500]
* CCND1 (144233558): G1/S-specific cyclin-D1 [K04503]
* RHOA (144242152): Ras homolog gene family, member A [K04513]
* ROCK1 (144243048): Rho-associated protein kinase 1 [K04514; EC 2.7.11.39]
* CAMK2D (144224170): calcium/calmodulin-dependent protein kinase (CaM kinase) II [K04515; EC 2.7.11.17]
* CAMK2B (144233014): calcium/calmodulin-dependent protein kinase (CaM kinase) II [K04515; EC 2.7.11.17]
* CAMK2A (144235462): calcium/calmodulin-dependent protein kinase (CaM kinase) II [K04515; EC 2.7.11.17]
* CAMK2G (144243437): calcium/calmodulin-dependent protein kinase (CaM kinase) II [K04515; EC 2.7.11.17]
* DCN (144238401): decorin [K04660]
* RPS6KB1 (144216295): ribosomal protein S6 kinase beta [K04688; EC 2.7.11.1]
* RPS6KB2 (144237705): ribosomal protein S6 kinase beta [K04688; EC 2.7.11.1]
* STAT3 (144244005): signal transducer and activator of transcription 3 [K04692]
* CBL (144242091): E3 ubiquitin-protein ligase CBL [K04707; EC 2.3.2.27]
* ITPR1 (144231304): inositol 1,4,5-triphosphate receptor type 1 [K04958]
* ITPR2 (144240273): inositol 1,4,5-triphosphate receptor type 2 [K04959]
* ERBB2 (144243992): receptor tyrosine-protein kinase erbB-2 [K05083; EC 2.7.10.1]
* ERBB3 (144226166): receptor tyrosine-protein kinase erbB-3 [K05084; EC 2.7.10.1]
* ERBB4 (144237296): receptor tyrosine-protein kinase erbB-4 [K05085; EC 2.7.10.1]
* IGF1R (144230199): insulin-like growth factor 1 receptor [K05087; EC 2.7.10.1]
* KDR (144226379): kinase insert domain protein receptor [K05098; EC 2.7.10.1]
* MET (144224938): proto-oncogene tyrosine-protein kinase Met [K05099; EC 2.7.10.1]
* IL12B (144245370): interleukin 12B [K05425]
* IGF1 (144238373): insulin-like growth factor 1 [K05459]
* HGF (144218592): hepatocyte growth factor [K05460]
* ACTG1 (144224458): actin beta/gamma 1 [K05692]
* ACTB (144227174): actin beta/gamma 1 [K05692]
* SRC (144243709): tyrosine-protein kinase Src [K05704; EC 2.7.10.2]
* FN1 (144218733): fibronectin 1 [K05717]
* ITGB1 (144238041): integrin beta 1 [K05719]
* PTK2 (144219889): focal adhesion kinase 1 [K05725; EC 2.7.10.2]
* VAV3 (144232714): guanine nucleotide exchange factor VAV [K05730]
* VAV2 (144240318): guanine nucleotide exchange factor VAV [K05730]
* VAV1 (144241503): guanine nucleotide exchange factor VAV [K05730]
* TIAM1 (144228379): T-lymphoma invasion and metastasis-inducing protein 1 [K05731]
* SLC9A1 (144241143): solute carrier family 9 (sodium/hydrogen exchanger), member 1 [K05742]
* PXN (144233185): paxillin [K05760]
* RDX (144238786): radixin [K05762]
* MSN (144237337): moesin [K05763]
* PLCG2 (144223356): phosphatidylinositol phospholipase C, gamma-2 [K05859; EC 3.1.4.11]
* PLCE1 (144244373): phosphatidylinositol phospholipase C, epsilon [K05860; EC 3.1.4.11]
* CTTN (144233574): cortactin [K06106]
* HCLS1 (144234315): cortactin [K06106]
* PTCH1 (144219489): patched 1 [K06225]
* SMO (144237092): smoothened [K06226]
* COL1A2 (144232534): collagen type I alpha [K06236]
* COL1A1 (144242039): collagen type I alpha [K06236]
* VTN (144219613): vitronectin [K06251]
* HSPG2 (144241098): basement membrane-specific heparan sulfate proteoglycan core protein [K06255]
* CD44 (144242540): CD44 antigen [K06256]
* SDC1 (144220677): syndecan 1 [K06257]
* PPP1CC (144218123): serine/threonine-protein phosphatase PP1 catalytic subunit [K06269; EC 3.1.3.16]
* PPP1CA (144237741): serine/threonine-protein phosphatase PP1 catalytic subunit [K06269; EC 3.1.3.16]
* PPP1CB (144239958): serine/threonine-protein phosphatase PP1 catalytic subunit [K06269; EC 3.1.3.16]
* PPP1R12A (144236593): protein phosphatase 1 regulatory subunit 12A [K06270]
* PDPK1 (144230437): 3-phosphoinositide dependent protein kinase-1 [K06276; EC 2.7.11.1]
* CAV1 (144224939): caveolin 1 [K06278]
* ITGA2 (144222013): integrin alpha 2 [K06481]
* ITGA5 (144222822): integrin alpha 5 [K06484]
* ITGAV (144244919): integrin alpha V [K06487]
* ITGB3 (144244960): integrin beta 3 [K06493]
* CD63 (144226152): CD63 antigen [K06497]
* ITGB5 (144234345): integrin beta 5 [K06588]
* CDKN1A (144224071): cyclin-dependent kinase inhibitor 1A [K06625]
* MDM2 (144240788): E3 ubiquitin-protein ligase Mdm2 [K06643; EC 2.3.2.27]
* 144244193: E3 ubiquitin-protein ligase Mdm2 [K06643; EC 2.3.2.27]
* MTOR (144231382): serine/threonine-protein kinase mTOR [K07203; EC 2.7.11.1]
* PTPN11 (144218093): tyrosine-protein phosphatase non-receptor type 11 [K07293; EC 3.1.3.48]
* 144231515: tyrosine-protein phosphatase non-receptor type 11 [K07293; EC 3.1.3.48]
* ARHGEF12 (144241985): Rho guanine nucleotide exchange factor 12 [K07532]
* KRAS (144240285): GTPase KRas [K07827]
* NRAS (144233955): GTPase NRas [K07828]
* RRAS (144217741): Ras-related protein R-Ras [K07829]
* RRAS2 (144229162): Ras-related protein R-Ras2 [K07830]
* MRAS (144225478): Ras-related protein M-Ras [K07831]
* HPSE (144240455): heparanase [K07964; EC 3.2.1.166]
* HPSE2 (144245132): heparanase 2 [K07965; EC 3.2.1.-]
* EZR (144224230): ezrin [K08007]
* GPC3 (144228904): glypican 3 [K08109]
* HIF1A (144235598): hypoxia-inducible factor 1 alpha [K08268]
* HBEGF (144235249): heparin-binding EGF-like growth factor [K08523]
* ESR1 (144241441): estrogen receptor alpha [K08550]
* ARAF (144230566): A-Raf proto-oncogene serine/threonine-protein kinase [K08845; EC 2.7.11.1]
* TFAP4 (144230251): transcription factor AP-4 [K09108]
* ANK3 (144236501): ankyrin-3 [K09259]
* GAB1 (144224845): GRB2-associated-binding protein 1 [K09593]
* 144237253: toll-like receptor 2 [K10159]
* ANK1 (144239121): ankyrin-1 [K10380]
* SHH (144229587): sonic hedgehog [K11988]
* IHH (144218682): indian hedgehog [K11989]
* PPP1R12B (144238326): protein phosphatase 1 regulatory subunit 12B [K12329]
* ARHGEF1 (144234844): Rho guanine nucleotide exchange factor 1 [K12330]
* CAV2 (144224934): caveolin 2 [K12958]
* CAV3 (144221130): caveolin 3 [K12959]
* TGFB1 (144239726): transforming growth factor beta-1 [K13375]
* TGFB2 (144227769): transforming growth factor beta-2 [K13376]
* IGF2 (144223195): insulin-like growth factor 2 [K13769]
* SDC4 (144232443): syndecan 4 [K16338]
* IQGAP1 (144240108): Ras GTPase-activating-like protein IQGAP1 [K16848]
* THBS1 (144231986): thrombospondin 1 [K16857]
* TIMP3 (144229924): metalloproteinase inhibitor 3 [K16866]
* ROCK2 (144220645): Rho-associated protein kinase 2 [K17388; EC 2.7.11.39]
* PRKCB (144228651): classical protein kinase C beta type [K19662; EC 2.7.11.13]
* PRKCG (144225799): classical protein kinase C gamma type [K19663; EC 2.7.11.13]

This pathway is Proteoglycans in cancer - Crocuta crocuta (spotted hyena).
KEGG pathway ccru05205
Class: Human Diseases > Cancer: overview

Many proteoglycans (PGs) in the tumor microenvironment have been shown to be key macromolecules that contribute to biology of various types of cancer including proliferation, adhesion, angiogenesis and metastasis, affecting tumor progress. The four main types of proteoglycans include hyaluronan (HA), which does not occur as a PG but in free form, heparan sulfate proteoglycans (HSPGs), chondroitin sulfate proteoglycans (CSPGs), dematan sulfate proteoglycans (DSPG) and keratan sulfate proteoglycans (KSPGs). Among these proteoglycans such as HA, acting with CD44, promotes tumor cell growth and migration, whereas other proteoglycans such as syndecans (-1~-4), glypican (-1, -3) and perlecan may interact with growth factors, cytokines, morphogens and enzymes through HS chains, also leading to tumor growth and invasion. In contrast, some of the small leucine-rich proteolgycans, such as decorin and lumican, can function as tumor repressors, and modulate the signaling pathways by the interaction of their core proteins and multiple receptors.
